A KEGG organism pathway
Organism: Lactococcus formosensis (Prokaryotes > Bacteria > Bacilli > Lactococcus)
The steps and any description are KEGG's general ones. This genome's genes are matched to them by orthology.
Only part of this genome's gene assignments is listed here.

Reaction sequence 1:
(1) L-Serine => O-Acetyl-L-serine. L-Serine + Acetyl-CoA <=> O-Acetyl-L-serine + CoA (R00586, EC 2.3.1.30). Catalysed by serine O-acetyltransferase: cysE (LMK00_09405).
(2) O-Acetyl-L-serine + Hydrogen sulfide => L-Cysteine. O-Acetyl-L-serine + Hydrogen sulfide <=> L-Cysteine + Acetate (R00897, EC 2.5.1.47). Catalysed by cysteine synthase: cysK (LMK00_01615).

Further reactions:
- 3'-Phosphoadenylyl sulfate => Adenylyl sulfate. 3'-Phosphoadenylyl sulfate + H2O <=> Adenylyl sulfate + Orthophosphate (R00508, EC 3.1.3.7). Catalysed by bifunctional oligoribonuclease and PAP phosphatase NrnA: LMK00_08050.

The pathway described above: Sulfur metabolism - Lactococcus formosensis
KEGG pathway lfo00920
Class: Metabolism > Energy metabolism

Modules complete in this genome:
- Cysteine biosynthesis, serine => cysteine (M00021)
